EMBL GEMs Kiloniella laminariae DSM 19542: Arginine and proline metabolism
Organism: Kiloniella laminariae DSM 19542
41 reactions and 52 genes.
The model file names no subsystems; reactions are grouped by the subsystem or pathway that their identifiers have in BiGG, VMH, KEGG or MetaCyc, so a group may be only a fragment of its pathway.

- N2-Acetyl-L-ornithine + H2O → Acetate + Ornithine in the cytosol. Acetylornithine deacetylase (EC 3.5.1.16), encoded by WP_020593057.1.
- Carbamoyl phosphate + Ornithine ⇌ L-Citrulline + H+ + Phosphate in the cytosol. Ornithine carbamoyltransferase (EC 2.1.3.3), encoded by WP_020593141.1.
- L-Aspartate + ATP + L-Citrulline → AMP + N(omega)-(L-Arginino)succinate + H+ + Diphosphate in the cytosol. Argininosuccinate synthase (EC 6.3.4.5), encoded by WP_020594499.1.
- N(omega)-(L-Arginino)succinate ⇌ L-Arginine + Fumarate in the cytosol. Argininosuccinate lyase (EC 4.3.2.1), encoded by WP_051082942.1.
- L-Arginine + H+ → Agmatine + CO2 in the cytosol. Arginine decarboxylase (EC 4.1.1.19), encoded by WP_020591296.1 or WP_020591775.1.
- Agmatine + H2O → Putrescine + Urea in the cytosol. Agmatinase (EC 3.5.3.11), encoded by WP_020593126.1 or WP_020593818.1.
- 2-Oxoglutarate + Putrescine → 4-Aminobutanal + L-Glutamate in the cytosol. Putrescine Transaminase (EC 2.6.1.82), no gene assigned.
- 4-Aminobutanal + H2O + NAD+ → 4-Aminobutanoate + 2 H+ + NADH in the cytosol. Aminobutyraldehyde dehydrogenase (EC 1.2.1.3), encoded by WP_020593025.1 or WP_020593112.1.
- 4-Aminobutanoate + 2-Oxoglutarate → L-Glutamate + Succinic semialdehyde in the cytosol. 4-aminobutyrate transaminase (EC 2.6.1.19), encoded by WP_020590699.1 or WP_020591148.1 or WP_020591777.1 or WP_020594514.1.
- Acetyl-CoA + L-Glutamate → N-Acetyl-L-glutamate + CoA + H+ in the cytosol. N-acetylglutamate synthase (EC 2.3.1.1), encoded by WP_020590799.1 or WP_020593210.1.
- N-Acetyl-L-glutamate + ATP → N-Acetyl-L-glutamyl 5-phosphate + ADP in the cytosol. Acetylglutamate kinase (EC 2.7.2.8), encoded by WP_020590885.1.
- N-Acetyl-L-glutamate 5-semialdehyde + NADP+ + Phosphate ⇌ N-Acetyl-L-glutamyl 5-phosphate + H+ + NADPH in the cytosol. N-acetyl-g-glutamyl-phosphate reductase (EC 1.2.1.38), encoded by WP_020593266.1.
- N2-Acetyl-L-ornithine + 2-Oxoglutarate ⇌ N-Acetyl-L-glutamate 5-semialdehyde + L-Glutamate in the cytosol. Acetylornithine transaminase (EC 2.6.1.11), encoded by WP_020593140.1 or WP_020594514.1.
- N-Acetyl-L-glutamate 5-semialdehyde + H2O → Acetate + L-Glutamate 5-semialdehyde in the cytosol. N-acetylornithine deacetylase, encoded by WP_020593057.1.
- L-Glutamate 5-semialdehyde → 1-Pyrroline-5-carboxylate + H+ + H2O in the cytosol. L-glutamate 5-semialdehyde dehydratase (spontaneous), spontaneous (no gene).
- 1-Pyrroline-5-carboxylate + 2 H2O + NAD+ → L-Glutamate + H+ + NADH in the cytosol. 1-pyrroline-5-carboxylate dehydrogenase (EC 1.5.1.12), encoded by WP_020592679.1.
- ATP + L-Glutamate → ADP + L-Glutamate 5-phosphate in the cytosol. Glutamate 5-kinase (EC 2.7.2.11), encoded by WP_020593047.1.
- L-Glutamate 5-phosphate + H+ + NADPH → L-Glutamate 5-semialdehyde + NADP+ + Phosphate in the cytosol. Glutamate-5-semialdehyde dehydrogenase (EC 1.2.1.41), encoded by WP_020593046.1.
- 1-Pyrroline-5-carboxylate + 2 H+ + NADPH → NADP+ + L-Proline in the cytosol. Pyrroline-5-carboxylate reductase (EC 1.5.1.2), encoded by WP_020591108.1 or WP_083921896.1.
- FAD + L-Proline → 1-Pyrroline-5-carboxylate + FADH2 + H+ in the cytosol. Proline dehydrogenase (EC 1.5.99.8), encoded by WP_020592679.1.
- 1-Pyrroline-5-carboxylate + 2 H+ + NADH → NAD+ + L-Proline in the cytosol. Pyrroline-5-carboxylate reductase(nadh) (EC 1.5.99.8), encoded by WP_020591108.1 or WP_083921896.1.
- H2O + NAD+ + Succinic semialdehyde → 2 H+ + NADH + Succinate in the cytosol. Succinate-semialdehyde dehydrogenase (NAD) (EC 1.2.1.24), encoded by WP_020590747.1 or WP_020592692.1 or WP_020593109.1 or WP_020593112.1.
- H2O + NADP+ + Succinic semialdehyde → 2 H+ + NADPH + Succinate in the cytosol. Succinate-semialdehyde dehydrogenase (NADP) (EC 1.2.1.79), encoded by WP_020590747.1 or WP_020591662.1 or WP_020592103.1 or WP_020592692.1 or WP_020593112.1.
- S-Adenosylmethioninamine + Putrescine → 5-Methylthioadenosine + H+ + Spermidine in the cytosol. Spermidine synthase (EC 2.5.1.16), encoded by WP_020591007.1 or WP_020591063.1.
- 5-Methylthioadenosine + H2O → 5-Methylthio-D-ribose + Adenine in the cytosol. Methylthioadenosine nucleosidase (EC 3.2.2.9), encoded by WP_020591351.1 or WP_020591806.1.
- L-Arginine + Pyruvate ⇌ L-Alanine + 2-Oxoarginine in the cytosol. L Arginine pyruvate transaminase (EC 2.6.1.84), encoded by WP_020593417.1.
- H+ + 2-Oxoarginine → CO2 + 4-Guanidinobutanal in the cytosol. Oxoarginine decarboxylase (EC 4.1.1.75), encoded by WP_020593418.1.
- H2O + NAD+ + 4-Guanidinobutanal → 2 H+ + NADH + 4 Guanidinobutanoate in the cytosol. 4 Guanidinobutanoate (EC 1.2.1.54), encoded by WP_020590321.1.
- H2O + 4 Guanidinobutanoate → 4-Aminobutanoate + Urea in the cytosol. 4-Guanidinobutanoate amidinohydrolase (EC 3.5.3.7), encoded by WP_020592953.1.
- L-Arginine + Succinyl-CoA → CoA + H+ + N2-Succinyl-L-arginine in the cytosol. Arginine succinyltransferase (EC 2.3.1.109), encoded by WP_020594512.1.
- 2 H+ + 2 H2O + N2-Succinyl-L-arginine → CO2 + 2 Ammonium + N2-Succinyl-L-ornithine in the cytosol. Succinylarginine dihydrolase (EC 3.5.3.23), encoded by WP_020594510.1 or WP_020594514.1.
- 2-Oxoglutarate + N2-Succinyl-L-ornithine → L-Glutamate + N2-Succinyl-L-glutamate 5-semialdehyde in the cytosol. Succinylornithine transaminase (EC 2.6.1.81), encoded by WP_020593140.1 or WP_020594514.1.
- H2O + NAD+ + N2-Succinyl-L-glutamate 5-semialdehyde → 2 H+ + NADH + N2-Succinyl-L-glutamate in the cytosol. Succinylglutamic semialdehyde dehydrogenase (EC 1.2.1.71), encoded by WP_020594511.1.
- H2O + N2-Succinyl-L-glutamate → L-Glutamate + Succinate in the cytosol. Succinylglutamate desuccinylase (EC 3.5.1.96), no gene assigned.
- Ornithine → Ammonium + L-Proline in the cytosol. Ornithine cyclodeaminase (EC 4.3.1.12), encoded by WP_020590653.1 or WP_020591733.1 or WP_020592949.1 or WP_020593859.1 or WP_020593987.1.
- H+ + Ornithine → CO2 + Putrescine in the cytosol. Ornithine Decarboxylase (EC 4.1.1.17), encoded by WP_020590484.1.
- 2-Oxoglutarate + Ornithine → L-Glutamate + L-Glutamate 5-semialdehyde in the cytosol. Ornithine transaminase (EC 2.6.1.13), encoded by WP_020593140.1.
- S-Adenosyl-L-methionine + H+ → S-Adenosylmethioninamine + CO2 in the cytosol. Adenosylmethionine decarboxylase (EC 4.1.1.50), encoded by WP_020591006.1.
- H2O + L-Prolinylglycine → Glycine + L-Proline in the cytosol. Aminopeptidase (pro-gly), encoded by WP_020590855.1 or WP_020594034.1 or WP_020594318.1.
- L-Arginine + H+ → Agmatine + CO2 in the periplasm. Arginine decarboxylase (EC 4.1.1.19), encoded by WP_020591296.1.
- 2 ATP + L-Glutamine + H2O + Bicarbonate → 2 ADP + Carbamoyl phosphate + L-Glutamate + 2 H+ + Phosphate in the cytosol. Carbamoyl-phosphate synthase (glutamine-hydrolysing) (EC 6.3.5.5), encoded by WP_020592537.1 or WP_020592538.1 or (WP_020592537.1 and WP_020592538.1).

Genes: WP_020590699.1, WP_020591148.1, WP_020591777.1, WP_020594514.1, WP_020593025.1, WP_020593112.1, WP_020590885.1, WP_020590799.1, WP_020593210.1, WP_020593057.1, WP_020593140.1, WP_020591006.1, WP_020593126.1, WP_020593818.1, WP_020593266.1, WP_020590855.1, WP_020594034.1, WP_020594318.1, WP_020591296.1, WP_020591775.1, WP_051082942.1, WP_020594499.1, WP_020593417.1, WP_020594512.1, WP_020592537.1, WP_020592538.1, WP_020593046.1, WP_020590321.1, WP_020593047.1, WP_020592953.1, WP_020591351.1, WP_020591806.1, WP_020593418.1, WP_020593141.1, WP_020590653.1, WP_020591733.1, WP_020592949.1, WP_020593859.1, WP_020593987.1, WP_020590484.1, WP_020592679.1, WP_020591108.1, WP_083921896.1, WP_020594510.1, WP_020594511.1, WP_020591007.1, WP_020591063.1, WP_020590747.1, WP_020592692.1, WP_020593109.1, WP_020591662.1, WP_020592103.1